Clusters of the STRING functional association network
Organism: Arabidopsis thaliana

Auxin biosynthetic process: F11I11.120, YUC3, YUC7, CYP79B2, NIT1, NIT2, CYP79B3, AAO4, AAO2, AAO1, YUC6, TAR2, ISS1, AMI1, YUC10, YUC11, TAR1, TAA1, YUC1, F7A19.21, F7A19.20
Aryl-aldehyde oxidase activity, and Amidase activity: F11I11.120, NIT1, NIT2, AAO4, AAO2, AAO1, YUC6, AMI1, F7A19.21, F7A19.20
indole-3-acetonitrile nitrile hydratase activity, and [2Fe-2S]-binding: NIT1, NIT2, AAO2, AAO1, AMI1
L-tryptophan aminotransferase activity, and Tryptophan catabolic process: CYP79B2, CYP79B3, TAR2, ISS1, TAA1, YUC1
IAA-Ala conjugate hydrolase activity, and Auxin conjugate metabolic process: ILR2, UGT84B1, ILR1, ILL2, UGT74D1
Jasmonic acid signaling pathway, and alpha-Linolenic acid metabolism: LAF3, B3H7M7_ARATH, CYP74B2, JAZ13, COI1, ILL4, MYC4, JAZ7, LOX2, LOX1, MYC2, TIFY6A, 4CLL5, F14J9.6, OPR2, SOT15, GSTU20, OPR1, TIFY5A, ILL6, TIFY7, AOC4, TIFY9, DAD1-2, TPL, CYP74A, JMT, TIFY3B, WRKY57, TIFY11B, DOX2, LOX6, MYC3, CYP94B1, LOX4, OPR3, TIFY11A, MYB21, TIFY10A, BHLH13, LOX3, AOC3, AOC2, AOC1, BHLH28, LOX5, TIFY6B, TIFY3A, TIFY10B, DOX1, JAR1, MYB24, AFPH2, CYP94C1
alpha-Linolenic acid metabolism, and TIFY/JAZ family: B3H7M7_ARATH, CYP74B2, JAZ13, COI1, MYC4, JAZ7, LOX2, LOX1, MYC2, TIFY6A, 4CLL5, F14J9.6, OPR2, GSTU20, OPR1, TIFY5A, TIFY7, AOC4, TIFY9, DAD1-2, TPL, CYP74A, JMT, TIFY3B, WRKY57, TIFY11B, DOX2, LOX6, MYC3, LOX4, OPR3, TIFY11A, MYB21, TIFY10A, BHLH13, LOX3, AOC3, AOC2, AOC1, BHLH28, LOX5, TIFY6B, TIFY3A, TIFY10B, DOX1, JAR1, MYB24, AFPH2
TIFY/JAZ family, and Transcription factor AIB/MYC-like: B3H7M7_ARATH, JAZ13, COI1, MYC4, JAZ7, MYC2, TIFY6A, TIFY5A, TIFY7, TIFY9, TPL, TIFY3B, WRKY57, TIFY11B, MYC3, TIFY11A, MYB21, TIFY10A, BHLH13, BHLH28, TIFY6B, TIFY3A, TIFY10B, MYB24, AFPH2
TIFY/JAZ family, and Cellular response to ATP: B3H7M7_ARATH, JAZ13, COI1, MYC4, JAZ7, MYC2, TIFY5A, TIFY7, TIFY9, TPL, TIFY11B, MYC3, TIFY11A, TIFY10A, TIFY6B, TIFY10B, MYB24, AFPH2
CO/COL/TOC1, conserved site, and Cellular response to ATP: COI1, MYC4, MYC2, TIFY5A, TIFY7, TIFY9, TIFY11B, MYC3, TIFY11A, TIFY10A, TIFY6B, MYB24
CO/COL/TOC1, conserved site: TIFY5A, TIFY7, TIFY9, MYC3, TIFY11A
Oxylipin biosynthesis, and Allene oxide cyclase: CYP74B2, LOX2, LOX1, 4CLL5, F14J9.6, OPR2, OPR1, AOC4, DAD1-2, CYP74A, JMT, DOX2, LOX6, LOX4, OPR3, LOX3, AOC3, AOC2, AOC1, LOX5, DOX1
Oxylipin biosynthesis, and Allene oxide cyclase: CYP74B2, LOX2, LOX1, 4CLL5, F14J9.6, OPR2, OPR1, AOC4, CYP74A, JMT, OPR3, LOX3, AOC3, AOC2, AOC1, LOX5
Allene oxide cyclase, and NADH:flavin oxidoreductase / NADH oxidase family: 4CLL5, F14J9.6, OPR1, CYP74A, JMT, OPR3, LOX3, AOC3, AOC2, AOC1
Oxylipin biosynthesis, and Allene oxide cyclase: F14J9.6, CYP74A, JMT, LOX3, AOC2
Lipoxygenase, and 12-oxophytodienoate reductase activity: CYP74B2, LOX2, LOX1, OPR2, AOC4, LOX5
Alpha-dioxygenase, and Linoleate 13S-lipoxygenase activity: DAD1-2, DOX2, LOX6, LOX4, DOX1
Mixed, incl. Amidohydrolase, and jasmonoyl-isoleucine-12-hydroxylase activity: LAF3, ILL4, SOT15, ILL6, CYP94B1, CYP94C1
Mixed, incl. Regulation of systemic acquired resistance, and Systemic acquired resistance: T12K4_20, CBP60G, UGT74F2, VSP1, PDF1.2B, ChiC, VSP2, CHI-B, CHIB1, PR5, PR1-2, BG2, HEL, TGA2, OSM34, NPR1, PIP, TGA6, TGA5, PR-1-LIKE, PR1, THI2.1, NPR4, BSMT1, BAD1, ACS12, NPR3, ACD6, WRKY28, TGA7, DTX47, UGT76B1, CUL3B, SARD1, EPS1, PDF1.2C, PDF1.2A, SARD4, nimin-1b, NIMIN-3, NIMIN-1, FMO1, ERF094, NIMIN-2, GH3.12, ICS1, GRXC9, NPR2, SCL14, PRB1, ALD1, NPR5, CUL3A
Mixed, incl. Regulatory protein NPR, central domain, and NPR1 interacting: T12K4_20, VSP1, PDF1.2B, ChiC, VSP2, CHI-B, CHIB1, PR5, PR1-2, BG2, HEL, TGA2, OSM34, NPR1, TGA6, TGA5, PR-1-LIKE, PR1, THI2.1, NPR4, BAD1, NPR3, ACD6, TGA7, CUL3B, PDF1.2C, PDF1.2A, nimin-1b, NIMIN-3, NIMIN-1, ERF094, NIMIN-2, GRXC9, NPR2, SCL14, PRB1, NPR5, CUL3A
Mixed, incl. Regulatory protein NPR, central domain, and Response to xenobiotic stimulus: TGA2, NPR1, TGA6, TGA5, NPR4, BAD1, NPR3, ACD6, TGA7, CUL3B, NIMIN-1, GRXC9, NPR2, SCL14, PRB1, NPR5, CUL3A
Mixed, incl. Regulatory protein NPR, and Cullin: TGA2, NPR1, TGA5, NPR4, BAD1, NPR3, ACD6, CUL3B, NIMIN-1, PRB1, CUL3A
Regulatory protein NPR, and Response to xenobiotic stimulus: TGA2, NPR1, TGA5, NPR3, NIMIN-1
Mixed, incl. Chitin degradation, and Pathogenesis-related protein: T12K4_20, VSP1, PDF1.2B, ChiC, VSP2, CHI-B, CHIB1, PR5, PR1-2, BG2, HEL, OSM34, PR-1-LIKE, PR1, THI2.1, PDF1.2C, PDF1.2A, ERF094
Pathogenesis-related protein, and Defensin, plant: PDF1.2B, VSP2, PR5, PR1-2, BG2, HEL, PR1, PDF1.2C, PDF1.2A, ERF094
Pathogenesis-related protein: PR5, PR1-2, BG2, HEL, PR1
Defensin, plant, and Acid phosphatase, plant: PDF1.2B, VSP2, PDF1.2C, PDF1.2A, ERF094
Aspartyl/Asparaginyl-tRNA synthetase, class IIb, and glutamyl-tRNA(Gln) amidotransferase complex: T16L1.250, SYNO, GATB, GATA, OEP64, IBI1
Mixed, incl. Salicylic acid biosynthetic process, and L-pipecolic acid biosynthetic process: CBP60G, PIP, ACS12, WRKY28, DTX47, UGT76B1, SARD1, EPS1, SARD4, FMO1, GH3.12, ICS1, ALD1
L-pipecolic acid biosynthetic process, and Peptidase S33: CBP60G, PIP, SARD4, FMO1, ALD1
Salicylic acid biosynthetic process, and Benzoate metabolic process: WRKY28, DTX47, SARD1, EPS1, GH3.12, ICS1
WRKY transcription factor, plant, and BSD domain: T6L1.21, TOR1L1, EXPB6, C6L9.60, WRKY15, WRKY23, WRKY25, WRKY35, ERF4, WRKY32, ZAT7, WOX8, WRKY38, WRKY41, MKS1, WRKY33, WRKY54, WRKY51, WRKY69, WRKY67, F28B23.4, WRKY6, WRKY18, WRKY63, T19E23.18, WRKY36, WRKY24, WRKY2, ERF104, EXPA26, CYP71B15, WRKY70, WRKY62, PER5, SBT3.2, WRKY40, F22C12.10, WRKY55, WRKY1, WRKY59, WRKY17, WRKY60, WRKY46, WRKY53, HMGB6, WRKY11, T28I24.4, WRKY47
WRKY transcription factor, plant, and Cotyledon boundary formation: C6L9.60, WRKY15, WRKY23, WRKY25, WRKY35, ERF4, WRKY32, ZAT7, WOX8, WRKY38, WRKY41, MKS1, WRKY33, WRKY54, WRKY51, WRKY69, F28B23.4, WRKY6, WRKY18, WRKY63, T19E23.18, WRKY36, WRKY24, WRKY2, ERF104, CYP71B15, WRKY70, WRKY62, PER5, SBT3.2, WRKY40, F22C12.10, WRKY55, WRKY1, WRKY59, WRKY17, WRKY60, WRKY46, WRKY53, HMGB6, WRKY11, T28I24.4, WRKY47
WRKY transcription factor, plant, and 3xHMG-box protein HMGB6/HMGB13: WRKY15, WRKY23, WRKY25, WRKY35, ERF4, WRKY32, ZAT7, WRKY38, WRKY41, MKS1, WRKY33, WRKY54, WRKY51, WRKY69, F28B23.4, WRKY6, WRKY18, WRKY63, T19E23.18, WRKY36, WRKY24, ERF104, CYP71B15, WRKY70, WRKY62, PER5, SBT3.2, WRKY40, F22C12.10, WRKY55, WRKY59, WRKY17, WRKY60, WRKY46, WRKY53, HMGB6, WRKY11
WRKY transcription factor, plant, and 3xHMG-box protein HMGB6/HMGB13: WRKY15, WRKY23, WRKY25, ERF4, WRKY32, ZAT7, WRKY38, WRKY41, MKS1, WRKY33, WRKY54, WRKY51, WRKY69, F28B23.4, WRKY6, WRKY18, WRKY63, WRKY36, ERF104, CYP71B15, WRKY70, WRKY62, PER5, WRKY40, F22C12.10, WRKY59, WRKY17, WRKY60, WRKY46, WRKY53, HMGB6, WRKY11
WRKY transcription factor, plant, and 3xHMG-box protein HMGB6/HMGB13: WRKY15, WRKY25, ERF4, ZAT7, WRKY38, WRKY41, MKS1, WRKY33, WRKY54, WRKY51, WRKY6, WRKY18, WRKY63, WRKY36, ERF104, CYP71B15, WRKY70, WRKY62, WRKY40, F22C12.10, WRKY59, WRKY17, WRKY60, WRKY46, WRKY53, HMGB6
WRKY transcription factor, plant, and 3xHMG-box protein HMGB6/HMGB13: WRKY15, WRKY25, ERF4, ZAT7, WRKY41, MKS1, WRKY33, WRKY51, WRKY6, WRKY18, WRKY63, ERF104, CYP71B15, WRKY70, WRKY40, F22C12.10, WRKY60, WRKY46, WRKY53, HMGB6
WRKY transcription factor, plant: WRKY41, WRKY51, WRKY6, WRKY18, WRKY63, WRKY40, F22C12.10, WRKY60, WRKY46, WRKY53, HMGB6
Response to molecule of bacterial origin, and RNA Pol II CTD phosphorylation and interaction with CE: WRKY18, WRKY63, WRKY40, F22C12.10, WRKY60
Cellular heat acclimation, and VQ motif-containing protein 8/17/18/20/21/25: WRKY25, MKS1, WRKY33, ERF104, CYP71B15
